L-threonine degradation via oxydo-reductase pathway in Larkinella arboricola

Class: Amino-acid degradation. Proteins placed by automatic annotation (unreviewed entries).

Sub-pathway: glycine from L-threonine
Step 2 of 2: glycine C-acetyltransferase (EC 2.3.1.29). Genes: kbl (LX87_00781, A0A327X7F1)
  glycine + acetyl-CoA = (2S)-2-amino-3-oxobutanoate + CoA [RHEA:20736]
